Pathway: Ether lipid metabolism - Ferrimonas balearica
KEGG pathway fbl00565
Organism: Ferrimonas balearica (Prokaryotes > Bacteria > other Gammaproteobacteria > Ferrimonas)
Genes are placed on KEGG's reference pathway by orthology. The organism may not use every step.
Class: Metabolism > Lipid metabolism

[Reactions]
  O-1-Alk-1-enyl-2-acyl-sn-glycero-3-phosphoethanolamine => 1-(1-Alkenyl)-sn-glycero-3-phosphoethanolamine. O-1-Alk-1-enyl-2-acyl-sn-glycero-3-phosphoethanolamine + H2O <=> 1-(1-Alkenyl)-sn-glycero-3-phosphoethanolamine + Carboxylate (R07379, EC 3.1.1.4). Catalysed by phospholipase A1/A2: Fbal_2460.
  1-Radyl-2-acyl-sn-glycero-3-phosphocholine => 1-Organyl-2-lyso-sn-glycero-3-phosphocholine. 1-Radyl-2-acyl-sn-glycero-3-phosphocholine + H2O <=> 1-Organyl-2-lyso-sn-glycero-3-phosphocholine + Carboxylate (R07387, EC 3.1.1.4). Catalysed by phospholipase A1/A2: Fbal_2460.
  Acylglycerone phosphate => O-Alkylglycerone phosphate. Acylglycerone phosphate + Long-chain alcohol <=> O-Alkylglycerone phosphate + Long-chain acid anion (R04311, EC 2.5.1.26). Catalysed by alkyldihydroxyacetonephosphate synthase: Fbal_2457.
